One subsystem of Shewanella_hanedai_NWS_MAG_00004_testmultiplegenomes (TheMEMOLab/SalmonMicrobialGenomeAtlas_SMGA), a genome-scale metabolic model of Shewanella hanedai: 3 reactions and 2 genes.
The model file names no subsystems; reactions are grouped by the subsystem or pathway that their identifiers have in BiGG, VMH, KEGG or MetaCyc, so a group may be only a fragment of its pathway.

- H2O + Ammonium + NAD+ ⇌ 2 H+ + NADH + hdxlamn in the cytosol. ammonia NAD plus oxidoreductase (EC 1.7.1.10, 1.7.99.1), encoded by Shewanella_hanedai_NWS_MAG_00004__testmultiplegenomes.RAST.CDS.2000.
- 2 H2O + 6 Ferricytochrome c-553 + Ammonium ⇌ 8 H+ + 6 Ferrocytochrome c-553 + Nitrite in the cytosol. ammonia ferricytochrome c oxidoreductase (EC 1.7.2.2), encoded by Shewanella_hanedai_NWS_MAG_00004__testmultiplegenomes.RAST.CDS.2654.
- 2 H+ + cbmt → CO2 + Ammonium in the cytosol. carbamate hydro lyase (EC 3.5.1.110, 4.2.1.104), encoded by unknown gene.

Subsystem: Nitrogen metabolism